Organism: Petrocella atlantisensis. Proteins placed by automatic annotation (unreviewed entries).

Sub-pathway: acetyl-CoA from acetate
Step 1 of 2: acetate kinase (EC 2.7.2.1). Genes: ackA (PATL70BA_0046, A0A3P7NRP6), ackA (PATL70BA_2057, A0A3P7P332)
  acetate + ATP = acetyl phosphate + ADP [RHEA:11352]

Pathway: acetyl-CoA biosynthesis (metabolic intermediate biosynthesis) in Petrocella atlantisensis.
